Glutamatergic synapse - Perognathus longimembris pacificus (Pacific pocket mouse)
KEGG pathway plop04724
Organism: Perognathus longimembris pacificus (Pacific pocket mouse) (Eukaryotes > Animals > Mammals > Rodents)
The steps and any description are KEGG's general ones. This genome's genes are matched to them by orthology.
Class: Organismal Systems > Nervous system

[Interactions and regulation (reference wiring, genes placed by orthology)]
* Grm7 activates Gnai2 group (Gnai2, Gnai1, Gnai3, Gnao1, Gnb1, Gnb2, Gnb4, Gnb5, Gng2, Gng3, Gng4, Gng5, Gng7, Gng8, Gng10, Gng11, Gng12, Gng13, Gngt1, Gngt2, 125354342 [GNB1], 125365739 [GNG5], 125347860 [GNG10], 125364853 [GNG10], 125365699 [GNG10], 125366881 [GNG10]).
* Gnai2 group activates Kcnj3.
* Gnai2 group inhibits Adcy1 group (Adcy1, Adcy2, Adcy3, Adcy4, Adcy5, Adcy6, Adcy7, Adcy8, Adcy9, 125345042 [ADCY4]) and Cacna1a.
* Adcy1 group activates 3',5'-Cyclic AMP.
* 3',5'-Cyclic AMP activates Prkaca/Prkacb.
* Kcnj3 inhibits Cacna1a.
* Lzts3 binds Shank1/Shank3/Shank2.
* Shank1/Shank3/Shank2 binds Homer1/Homer3/Homer2.
* Homer1/Homer3/Homer2 binds Homer1/Homer3/Homer2.
* Homer1/Homer3/Homer2 binds Grm1/Grm5.
* Grm1/Grm5 activates Grin1 group (Grin1, Grin2a, Grin2b, Grin2c, Grin2d, Grin3a, Grin3b), Trpc1, Gnaq and 125352423 [GNAS]/125353923 [GNAS].
* Grm1/Grm5 binds Homer1/Homer3/Homer2.
* Grm1/Grm5 binds Ncdn.
* Grin1 group binds Dlg4.
* Dlg4 binds Dlgap1.
* Dlgap1 binds Shank1/Shank3/Shank2.
* 125352423 [GNAS]/125353923 [GNAS] activates Adcy1 group.
* Adcy1 group activates L-Glutamine.
* L-Glutamine activates Prkaca/Prkacb.
* Gnaq activates Plcb2 group (Plcb2, Plcb4, Plcb1, Plcb3).
* Plcb2 group activates D-myo-Inositol 1,4,5-trisphosphate and Diacylglycerol.
* Diacylglycerol activates Prkca/Prkcb/Prkcg.
* Prkca/Prkcb/Prkcg activates Pla2g4f group (Pla2g4f, Pla2g4e, Pla2g4b, Pla2g4d, Pla2g4a, Pla2g4c), Pld1/Pld2 and Mapk3/Mapk1.
* D-myo-Inositol 1,4,5-trisphosphate activates Itpr1/Itpr2/Itpr3.
* Homer1/Homer3/Homer2 binds Itpr1/Itpr2/Itpr3.
* Ppp3cc group (Ppp3cc, Ppp3ca, Ppp3cb, Ppp3r2, Ppp3r1) activates Grm1/Grm5.
* L-Glutamate activates Grm5, Grm3, Grm4/Grm8, Grm2/Grm3, Grik1 group (Grik1, Grik2, Grik3, Grik4, Grik5), Gria1 group (Gria1, Gria2, Gria3, Gria4), Grin1 group, Grm1/Grm5, Grm4/Grm6 and Grm7/Grm8.
* Grm2/Grm3 activates Gnai2 group and Grk3/Grk2.
* Grm4/Grm8 activates Gnai2 group.
* Grm2/Grm3 activates Gnai1 group (Gnai2, Gnai1, Gnai3, Gnao1).
* Gnai1 group inhibits Adcy1 group.
* Grm7/Grm8 activates Gnai1 group.
* Grm4/Grm6 activates Gnai1 group.
* Calcium cation activates Prkca/Prkcb/Prkcg.

[Genes]
* Grk3 (125349001): beta-adrenergic receptor kinase 2 [K00910; EC 2.7.11.15]
* Grk2 (125361351): beta-adrenergic receptor kinase 1 [K00910; EC 2.7.11.15]
* Pld1 (125351980): phospholipase D1 isoform X1 [K01115; EC 3.1.4.4]
* Pld2 (125365880): phospholipase D2 isoform X1 [K01115; EC 3.1.4.4]
* Gls (125350459): glutaminase kidney isoform, mitochondrial isoform X1 [K01425; EC 3.5.1.2]
* Gls2 (125362698): glutaminase liver isoform, mitochondrial isoform X1 [K01425; EC 3.5.1.2]
* Glul (125359085): glutamine synthetase [K01915; EC 6.3.1.2]
* Prkca (125366443): LOW QUALITY PROTEIN: protein kinase C alpha type [K02677; EC 2.7.11.13]
* Cacna1a (125348843): voltage-dependent P/Q-type calcium channel subunit alpha-1A [K04344]
* Prkaca (125348811): cAMP-dependent protein kinase catalytic subunit alpha [K04345; EC 2.7.11.11]
* Prkacb (125355340): LOW QUALITY PROTEIN: cAMP-dependent protein kinase catalytic subunit beta [K04345; EC 2.7.11.11]
* Gng12 (125355284): guanine nucleotide-binding protein G(I)/G(S)/G(O) subunit gamma-12 [K04347]
* Ppp3cc (125339659): serine/threonine-protein phosphatase 2B catalytic subunit gamma isoform isoform X1 [K04348; EC 3.1.3.16]
* Ppp3ca (125341424): serine/threonine-protein phosphatase 2B catalytic subunit alpha isoform isoform X1 [K04348; EC 3.1.3.16]
* Ppp3cb (125346456): serine/threonine-protein phosphatase 2B catalytic subunit beta isoform isoform X1 [K04348; EC 3.1.3.16]
* Mapk3 (125340801): mitogen-activated protein kinase 3 [K04371; EC 2.7.11.24]
* Mapk1 (125349325): mitogen-activated protein kinase 1 [K04371; EC 2.7.11.24]
* Gnao1 (125358438): guanine nucleotide-binding protein G(o) subunit alpha isoform X1 [K04534]
* 125354342: LOW QUALITY PROTEIN: guanine nucleotide-binding protein G(I)/G(S)/G(T) subunit beta-1-like [K04536]
* Gnb1 (125354476): guanine nucleotide-binding protein G(I)/G(S)/G(T) subunit beta-1 [K04536]
* Gnb2 (125367713): guanine nucleotide-binding protein G(I)/G(S)/G(T) subunit beta-2 [K04537]
* Gnb4 (125351951): guanine nucleotide-binding protein subunit beta-4 [K04538]
* Gnb5 (125340508): guanine nucleotide-binding protein subunit beta-5 [K04539]
* Gng3 (125362753): guanine nucleotide-binding protein G(I)/G(S)/G(O) subunit gamma-3 [K04540]
* Gng4 (125367180): guanine nucleotide-binding protein G(I)/G(S)/G(O) subunit gamma-4 [K04541]
* Gng5 (125355344): guanine nucleotide-binding protein G(I)/G(S)/G(O) subunit gamma-5 [K04542]
* 125365739: guanine nucleotide-binding protein G(I)/G(S)/G(O) subunit gamma-5-like [K04542]
* Gng7 (125348661): guanine nucleotide-binding protein G(I)/G(S)/G(O) subunit gamma-7 [K04543]
* Gng8 (125338821): guanine nucleotide-binding protein G(I)/G(S)/G(O) subunit gamma-8 [K04544]
* Gng10 (125346482): guanine nucleotide-binding protein G(I)/G(S)/G(O) subunit gamma-10 [K04545]
* 125347860: guanine nucleotide-binding protein G(I)/G(S)/G(O) subunit gamma-10 [K04545]
* 125364853: guanine nucleotide-binding protein G(I)/G(S)/G(O) subunit gamma-10 [K04545]
* 125365699: guanine nucleotide-binding protein G(I)/G(S)/G(O) subunit gamma-10 [K04545]
* 125366881: guanine nucleotide-binding protein G(I)/G(S)/G(O) subunit gamma-10 [K04545]
* Gng11 (125347011): guanine nucleotide-binding protein G(I)/G(S)/G(O) subunit gamma-11 [K04546]
* Gng13 (125340963): guanine nucleotide-binding protein G(I)/G(S)/G(O) subunit gamma-13 [K04547]
* Gngt1 (125345835): guanine nucleotide-binding protein G(T) subunit gamma-T1 [K04548]
* Gngt2 (125365469): guanine nucleotide-binding protein G(I)/G(S)/G(O) subunit gamma-T2 [K04549]
* Grm1 (125357375): metabotropic glutamate receptor 1 isoform X1 [K04603]
* Grm5 (125361415): metabotropic glutamate receptor 5 isoform X1 [K04604]
* Grm2 (125342388): metabotropic glutamate receptor 2 [K04605]
* Grm3 (125345825): metabotropic glutamate receptor 3 [K04606]
* Grm4 (125352686): metabotropic glutamate receptor 4 isoform X1 [K04607]
* Grm6 (125341810): metabotropic glutamate receptor 6 [K04608]
* Grm7 (125358771): metabotropic glutamate receptor 7 isoform X1 [K04609]
* Grm8 (125347095): metabotropic glutamate receptor 8 isoform X1 [K04610]
* Gnai2 (125342659): guanine nucleotide-binding protein G(i) subunit alpha-2 [K04630]
* Gnai1 (125346949): guanine nucleotide-binding protein G(i) subunit alpha-1 [K04630]
* Gnai3 (125363844): guanine nucleotide-binding protein G(i) subunit alpha-3 [K04630]
* 125352423: neuroendocrine secretory protein 55-like [K04632]
* 125353923: guanine nucleotide-binding protein G(s) subunit alpha isoforms XLas isoform X1 [K04632]
* Gnaq (125340416): guanine nucleotide-binding protein G(q) subunit alpha [K04634]
* Cacna1c (125342716): LOW QUALITY PROTEIN: voltage-dependent L-type calcium channel subunit alpha-1C [K04850]
* Cacna1d (125358578): voltage-dependent L-type calcium channel subunit alpha-1D isoform X1 [K04851]
* Itpr1 (125358763): inositol 1,4,5-trisphosphate receptor type 1 isoform X1 [K04958]
* Itpr2 (125342841): LOW QUALITY PROTEIN: inositol 1,4,5-trisphosphate receptor type 2 [K04959]
* Itpr3 (125352691): inositol 1,4,5-trisphosphate receptor type 3 [K04960]
* Trpc1 (125342650): short transient receptor potential channel 1 isoform X1 [K04964]
* Kcnj3 (125350659): G protein-activated inward rectifier potassium channel 1 [K04997]
* Gria1 (125342068): glutamate receptor 1 isoform X1 [K05197]
* Gria2 (125364392): glutamate receptor 2 isoform X1 [K05198]
* Gria3 (125343874): glutamate receptor 3 isoform X1 [K05199]
* Gria4 (125349535): glutamate receptor 4 isoform X1 [K05200]
* Grik1 (125351521): glutamate receptor ionotropic, kainate 1 isoform X1 [K05201]
* Grik2 (125357099): glutamate receptor ionotropic, kainate 2 isoform X1 [K05202]
* Grik3 (125354929): glutamate receptor ionotropic, kainate 3 [K05203]
* Grik4 (125349666): glutamate receptor ionotropic, kainate 4 [K05204]
* Grik5 (125338572): LOW QUALITY PROTEIN: glutamate receptor ionotropic, kainate 5 [K05205]
* Grin1 (125356476): glutamate receptor ionotropic, NMDA 1 isoform X1 [K05208]
* Grin2a (125340649): glutamate receptor ionotropic, NMDA 2A [K05209]
* Grin2b (125342738): glutamate receptor ionotropic, NMDA 2B [K05210]
* Grin2c (125366085): glutamate receptor ionotropic, NMDA 2C [K05211]
* Grin2d (125338675): glutamate receptor ionotropic, NMDA 2D [K05212]
* Grin3a (125346104): glutamate receptor ionotropic, NMDA 3A [K05213]
* Grin3b (125348522): glutamate receptor ionotropic, NMDA 3B [K05214]
* Slc1a1 (125358744): excitatory amino acid transporter 3 [K05612]
* Slc1a2 (125361368): excitatory amino acid transporter 2 [K05613]
* Slc1a3 (125367605): excitatory amino acid transporter 1 isoform X1 [K05614]
* Slc1a6 (125348865): excitatory amino acid transporter 4 isoform X1 [K05617]
* Slc1a7 (125354301): excitatory amino acid transporter 5 [K05618]
* Plcb2 (125340765): 1-phosphatidylinositol 4,5-bisphosphate phosphodiesterase beta-2 isoform X1 [K05858; EC 3.1.4.11]
* Plcb4 (125353265): 1-phosphatidylinositol 4,5-bisphosphate phosphodiesterase beta-4 isoform X1 [K05858; EC 3.1.4.11]
* Plcb1 (125353267): 1-phosphatidylinositol 4,5-bisphosphate phosphodiesterase beta-1 isoform X1 [K05858; EC 3.1.4.11]
* Plcb3 (125362680): 1-phosphatidylinositol 4,5-bisphosphate phosphodiesterase beta-3 isoform X1 [K05858; EC 3.1.4.11]
* Ppp3r2 (125346113): calcineurin subunit B type 2 [K06268]
* Ppp3r1 (125356276): calcineurin subunit B type 1 [K06268]
* Gng2 (125362976): guanine nucleotide-binding protein G(I)/G(S)/G(O) subunit gamma-2 [K07826]
* Adcy1 (125345732): adenylate cyclase type 1 [K08041; EC 4.6.1.1]
* Adcy2 (125367715): adenylate cyclase type 2 [K08042; EC 4.6.1.1]
* Adcy3 (125356676): adenylate cyclase type 3 isoform X1 [K08043; EC 4.6.1.1]
* 125345042: adenylate cyclase 4 [K08044; EC 4.6.1.1]
* Adcy4 (125363469): LOW QUALITY PROTEIN: adenylate cyclase type 4 [K08044; EC 4.6.1.1]
* Adcy5 (125351778): adenylate cyclase type 5 [K08045; EC 4.6.1.1]
* Adcy6 (125365347): adenylate cyclase type 6 isoform X1 [K08046; EC 4.6.1.1]
* Adcy7 (125358478): adenylate cyclase type 7 isoform X1 [K08047; EC 4.6.1.1]
* Adcy8 (125360503): adenylate cyclase type 8 isoform X1 [K08048; EC 4.6.1.1]
* Adcy9 (125340976): adenylate cyclase type 9 isoform X1 [K08049; EC 4.6.1.1]
* Dlg4 (125365203): discs large protein 4 [K11828]
* Slc17a7 (125338617): vesicular glutamate transporter 1 isoform X1 [K12302]
* Slc17a8 (125359659): vesicular glutamate transporter 3 isoform X1 [K12302]
* Slc17a6 (125361405): vesicular glutamate transporter 2 isoform X1 [K12302]
* Slc38a3 (125342660): sodium-coupled neutral amino acid transporter 3 [K13576]
* Slc38a2 (125365630): sodium-coupled neutral amino acid transporter 2 isoform X1 [K14207]
* 125341457: sodium-coupled neutral amino acid transporter 1-like [K14990]
* Slc38a1 (125365645): sodium-coupled neutral amino acid transporter 1 [K14990]
* Dlgap1 (125363902): disks large-associated protein 1 isoform X1 [K15008]
* Shank1 (125338506): SH3 and multiple ankyrin repeat domains protein [K15009]
* Shank3 (125356723): SH3 and multiple ankyrin repeat domains protein [K15009]
* Shank2 (125361349): SH3 and multiple ankyrin repeat domains protein [K15009]
* Homer1 (125339826): homer protein homolog 1 [K15010]
* Homer3 (125348941): homer protein homolog 3 isoform X1 [K15010]
* Homer2 (125368057): homer protein homolog 2 isoform X1 [K15010]
* Pla2g4f (125340442): cytosolic phospholipase A2 zeta [K16342; EC 3.1.1.4]
* Pla2g4e (125340633): cytosolic phospholipase A2 epsilon isoform X1 [K16342; EC 3.1.1.4]
* Pla2g4b (125340635): LOW QUALITY PROTEIN: cytosolic phospholipase A2 beta [K16342; EC 3.1.1.4]
* Pla2g4d (125340742): cytosolic phospholipase A2 delta [K16342; EC 3.1.1.4]
* Pla2g4a (125359009): cytosolic phospholipase A2 [K16342; EC 3.1.1.4]
* Pla2g4c (125368091): LOW QUALITY PROTEIN: cytosolic phospholipase A2 gamma [K16342; EC 3.1.1.4]
* Prkcb (125340531): protein kinase C beta type isoform X1 [K19662; EC 2.7.11.13]
* Prkcg (125338673): protein kinase C gamma type [K19663; EC 2.7.11.13]
* Lzts3 (125353317): leucine zipper putative tumor suppressor 3 [K26472]
* Ncdn (125354902): neurochondrin [K27819]
